RUNX1 regulates estrogen receptor mediated transcription

Organism: Danio rerio
Source: Reactome R-DRE-8931987; GO: regulation of intracellular estrogen receptor signaling pathway (GO:0033146)

Inferred computationally, by protein orthology, from the curated human pathway; names of forms and residue numbers follow that pathway's proteins.

Part of: Transcriptional regulation by RUNX1

Evidence (PubMed): 20547749, 22070544

Steps:

Reaction 1: RUNX1 binds ESR1
RUNX1:CBFB + ESR1 dimer:ESTG => RUNX1:CBFB:ESR1:estrogen
Compartment: nucleoplasm
Where:
  RUNX1:CBFB = complex of CBFB, RUNX1
  ESR1 dimer:ESTG = complex of 2 ESTG, ESR1 homodimer
  ESTG = estrogen
  ESR1 homodimer = complex of 2 ESR1
  RUNX1:CBFB:ESR1:estrogen = complex of RUNX1:CBFB, ESR1 dimer:ESTG
Evidence (PubMed): 20547749
Follows, from another pathway: CBFB binds RUNX1 (in Regulation of RUNX1 Expression and Activity); ESR dimerizes (in ESR-mediated signaling)

Genes (3): cbfb, esr1, runx1